Transport, Inner Membrane in Methanolacinia petrolearia DSM 11571
Subsystem of KBase model GCF_000147875.1, a genome-scale metabolic model of Methanolacinia petrolearia DSM 11571. It holds 15 reactions and 24 genes.
The model file names no subsystems; reactions are grouped by the subsystem or pathway that their identifiers have in BiGG, VMH, KEGG or MetaCyc, so a group may be only a fragment of its pathway.

- H2O [cytosol] + ATP [cytosol] + Cbl [extracellular space] => ADP [cytosol] + Phosphate [cytosol] + H+ [cytosol] + Cbl [cytosol]. Cob(1)alamin transport via ABC system (EC 3.6.3.33), encoded by MPET_RS11275 and MPET_RS12365 and MPET_RS13920 and MPET_RS07685 and MPET_RS14075 and MPET_RS11270 and MPET_RS02620 and MPET_RS03160 and MPET_RS11315 and MPET_RS11320 and MPET_RS07635.
- L-Arginine [extracellular space] + Ornithine [cytosol] <=> L-Arginine [cytosol] + Ornithine [extracellular space]. arginine/ornithine antiporter, encoded by MPET_RS01370.
- H2O [cytosol] + ATP [cytosol] + ethanesulfonate [extracellular space] => ADP [cytosol] + Phosphate [cytosol] + H+ [cytosol] + ethanesulfonate [cytosol]. ethanesulfonate transport via ABC system, encoded by MPET_RS11510.
- H2O [cytosol] + ATP [cytosol] + Taurine [extracellular space] => ADP [cytosol] + Phosphate [cytosol] + H+ [cytosol] + Taurine [cytosol]. ATP phosphohydrolase (taurine-importing) (EC 3.6.3.36, 3.A.1.17.-), encoded by MPET_RS11510 or MPET_RS11520.
- L-Glutamate [extracellular space] + GABA [cytosol] <=> L-Glutamate [cytosol] + GABA [extracellular space]. 4-aminobutyrate/glutamate antiport, encoded by MPET_RS12915 and MPET_RS03985 and gadC.
- H2O [cytosol] + ATP [cytosol] + Isethionate [extracellular space] => ADP [cytosol] + Phosphate [cytosol] + H+ [cytosol] + Isethionate [cytosol]. Isethionate transport via ABC system, encoded by MPET_RS11510.
- H2O [cytosol] + ATP [cytosol] + butanesulfonate [extracellular space] => ADP [cytosol] + Phosphate [cytosol] + H+ [cytosol] + butanesulfonate [cytosol]. butanesulfonate transport via ABC system, encoded by MPET_RS11510.
- H2O [cytosol] + ATP [cytosol] + BET [extracellular space] => ADP [cytosol] + Phosphate [cytosol] + H+ [cytosol] + BET [cytosol]. Glycine betaine transport via ABC system (EC 3.A.1.12.-), encoded by (MPET_RS01015 and MPET_RS01005 and MPET_RS01010) or MPET_RS01015.
- Formate [extracellular space] + H+ [extracellular space] <=> Formate [cytosol] + H+ [cytosol]. formate transport in via proton symport, encoded by MPET_RS05330.
- H2O [cytosol] + ATP [cytosol] + crotonobetaine [extracellular space] => ADP [cytosol] + Phosphate [cytosol] + H+ [cytosol] + crotonobetaine [cytosol]. Crotono-betaine ABC transport, encoded by MPET_RS01015 and MPET_RS01005 and MPET_RS01010.
- H2O [cytosol] + ATP [cytosol] + Sulfoacetate [extracellular space] => ADP [cytosol] + Phosphate [cytosol] + H+ [cytosol] + Sulfoacetate [cytosol]. sulfoacetate transport via ABC system, encoded by MPET_RS11510.
- H2O [cytosol] + ATP [cytosol] + methanesulfonate [extracellular space] => ADP [cytosol] + Phosphate [cytosol] + H+ [cytosol] + methanesulfonate [cytosol]. methanesulfonate transport via ABC system, encoded by MPET_RS11510.
- H2O [cytosol] + ATP [cytosol] + L-Glutamine [extracellular space] => ADP [cytosol] + Phosphate [cytosol] + L-Glutamine [cytosol] + H+ [cytosol]. ATP phosphohydrolase (polar-amino-acid-importing) (EC 3.6.3.21, 7.4.2.1), encoded by MPET_RS02050 and MPET_RS02060 and MPET_RS10690.
- Mn2+ [extracellular space] + H+ [extracellular space] => Mn2+ [cytosol] + H+ [cytosol]. manganese transport in via proton symport (EC 2.A.55.-.-), no gene assigned.
- D-Glucose [extracellular space] + Phosphoenolpyruvate [cytosol] => Pyruvate [cytosol] + D-glucose-6-phosphate [cytosol]. D-glucose transport via PEP:Pyr PTS, no gene assigned.